TCA cycle in Nonomuraea ATCC 55076

Genome GCF_002057455.1 (Actinomycetota); 13 of 16 orthologous groups present.

- GltA, Citrate synthase (COG0372; EC 2.3.3.16): BKM31_RS02165 (WP_080036531.1, 423 aa), BKM31_RS07250 (WP_080037418.1, 248 aa), BKM31_RS09240 (WP_080037752.1, 305 aa), BKM31_RS40130 (WP_080043061.1, 373 aa), BKM31_RS41265 (WP_080043287.1, 368 aa)
  oxaloacetate + acetyl-CoA + H2O = citrate + CoA + H(+)
- AcnA, Aconitase A (COG1048; EC 4.2.1.3): BKM31_RS00905 (WP_222107547.1, 912 aa)
  citrate = D-threo-isocitrate
- Icd, Isocitrate dehydrogenase (COG0538; EC 1.1.1.42): BKM31_RS40120 (WP_080043059.1, 405 aa)
  D-threo-isocitrate + NADP(+) = 2-oxoglutarate + CO2 + NADPH
- LeuB, Isocitrate dehydrogenase (COG0473; EC 1.1.1.42): BKM31_RS53925 (WP_080045520.1, 345 aa)
  D-threo-isocitrate + NADP(+) = 2-oxoglutarate + CO2 + NADPH
- SucA, 2-oxoglutarate dehydrogenase complex, dehydrogenase (E1) component (COG0567; EC 1.2.4.2): BKM31_RS53090 (WP_080045374.1, 1215 aa)
  N(6)-[(R)-lipoyl]-L-lysyl-[protein] + 2-oxoglutarate + H(+) = N(6)-[(R)-S(8)-succinyldihydrolipoyl]-L-lysyl-[protein] + CO2
- SucD, Succinyl-CoA synthetase, alpha subunit (COG0074; EC 6.2.1.5): BKM31_RS33005 (WP_080041859.1, 294 aa), BKM31_RS40200 (WP_080043075.1, 291 aa), BKM31_RS61820 (WP_230465942.1, 447 aa)
  succinate + ATP + CoA = succinyl-CoA + ADP + phosphate
- SucC, Succinyl-CoA synthetase, beta subunit (COG0045; EC 6.2.1.5): BKM31_RS33010 (WP_080041860.1, 377 aa), BKM31_RS40205 (WP_080043076.1, 393 aa)
  succinate + ATP + CoA = succinyl-CoA + ADP + phosphate
- SdhA, Succinate dehydrogenase, flavoprotein subunit (COG1053; EC 1.3.5.1): BKM31_RS02505 (WP_080036589.1, 581 aa), BKM31_RS03305 (WP_080036717.1, 597 aa), BKM31_RS16560 (WP_230466191.1, 889 aa), BKM31_RS51900 (WP_080045181.1, 633 aa), BKM31_RS51935 (WP_080045188.1, 640 aa)
  a quinone + succinate = fumarate + a quinol
- SdhB/FrdB, Succinate dehydrogenase, Fe-S protein subunit (COG0479; EC 1.3.5.1): BKM31_RS02510 (WP_230465963.1, 253 aa), BKM31_RS51895 (WP_080045180.1, 249 aa), BKM31_RS51940 (WP_080045189.1, 246 aa)
  a quinone + succinate = fumarate + a quinol
- TtdA, Fumarate hydratase class I, N-terminal domain (COG1951; EC 4.2.1.2): BKM31_RS51725 (WP_080047487.1, 550 aa)
  (S)-malate = fumarate + H2O
- FumA, Fumarate hydratase class I, C-terminal domain (COG1838; EC 4.2.1.2): BKM31_RS51725 (WP_080047487.1, 550 aa)
  (S)-malate = fumarate + H2O
- FumC, Fumarase hydratase, class II (COG0114; EC 4.2.1.2): BKM31_RS51705 (WP_080045147.1, 461 aa)
  (S)-malate = fumarate + H2O
- Mdh, Malate dehydrogenase (COG0039; EC 1.1.1.37): BKM31_RS40095 (WP_080043054.1, 328 aa)
  (S)-malate + NAD(+) = oxaloacetate + NADH + H(+)
Not found in this genome: AcnB (COG1049), IcdM (COG2838), AllD (COG2055)
